Fatty acid biosynthesis in Nonomuraea rubra

Class: Lipid metabolism. Proteins placed by automatic annotation (unreviewed entries).

Member: beta-ketoacyl-[acyl-carrier-protein] synthase III (EC 2.3.1.180). Genes: fabH (HD593_000459, A0A7X0NLH3), fabH (HD593_002602, A0A7X0NQQ8)
  malonyl-[ACP] + acetyl-CoA + H(+) = 3-oxobutanoyl-[ACP] + CO2 + CoA [RHEA:12080]
Member: beta-ketoacyl-[acyl-carrier-protein] synthase I (EC 2.3.1.41); beta-ketoacyl-[acyl-carrier-protein] synthase II (EC 2.3.1.179). Genes: HD593_002600 (A0A7X0NQN2)
  a fatty acyl-[ACP] + malonyl-[ACP] + H(+) = a 3-oxoacyl-[ACP] + holo-[ACP] + CO2 [RHEA:22836]
  (9Z)-hexadecenoyl-[ACP] + malonyl-[ACP] + H(+) = 3-oxo-(11Z)-octadecenoyl-[ACP] + holo-[ACP] + CO2 [RHEA:55040]
Other members. Genes: acpP (HD593_002601, A0A7X0NR09), HD593_011367 (A0A7X0P779), acpP (HD593_004545, A0A7X0TZY7)
